Cell cycle > cytokinesis > phragmoplast disassembly > NACK-PQR signalling pathway
Ostreococcus lucimarinus, MapMan bin assignment (Mercator4 X4, Ensembl Plants 39)

Identifier: 13.4.4.1
Parent bin: Cell cycle > cytokinesis > phragmoplast disassembly
Child terms with annotated genes: Cell cycle > cytokinesis > phragmoplast disassembly > NACK-PQR signalling pathway > NRK/MPK MAP-kinase (1)

Cell cycle > cytokinesis > phragmoplast disassembly > NACK-PQR signalling pathway > NRK/MPK MAP-kinase (1):
- OSTLU_94760 (predicted protein)
